Organism: Populus trichocarpa
Source: PlantRegMap
Method: promoter motif matches that lie in conserved elements or pass the FunTFBS conservation filter

Targets with a functional binding site (FunTFBS) (29):
Potri.001G020500 Potri.001G357900 Potri.002G051300 Potri.002G102700 Potri.002G234400 Potri.003G090400 Potri.003G221400 Potri.004G127200 Potri.004G225200 Potri.005G140600 Potri.005G188000 Potri.005G188200 Potri.007G025300 Potri.008G036300 Potri.008G203400 Potri.009G027100 Potri.009G102800 Potri.010G160200 Potri.012G010800 Potri.013G046600 Potri.013G081100 Potri.014G064600 Potri.016G009200 Potri.016G018400 Potri.017G060400
Potri.019G032500 Potri.019G052200 Potri.T057800 Potri.T130400

Targets with a motif in a conserved element (81):
Potri.001G027400, Potri.001G031400, Potri.001G101200, Potri.001G114200, Potri.001G114300, Potri.001G165000, Potri.001G199700, Potri.001G235200, Potri.001G258700, Potri.001G344600, Potri.001G460400, Potri.002G041200, Potri.002G117600, Potri.002G143600, Potri.002G148600, Potri.003G061300, Potri.003G133300, Potri.003G144900, Potri.003G171400, Potri.003G214100, Potri.004G227300, Potri.005G052000, Potri.005G116800, Potri.005G171400, Potri.005G221900,
Potri.006G020800, Potri.006G043200, Potri.006G082400, Potri.006G119700, Potri.006G140600, Potri.006G167200, Potri.006G167900, Potri.006G203800, Potri.006G267500, Potri.007G093500, Potri.007G102400, Potri.007G146500, Potri.008G046900, Potri.008G064400, Potri.008G089000, Potri.008G147400, Potri.008G155600, Potri.008G175200, Potri.008G177100, Potri.008G181400, Potri.009G009300, Potri.009G048700, Potri.009G053900, Potri.009G120800, Potri.009G143700,
Potri.010G058000, Potri.010G144700, Potri.010G157900, Potri.010G161500, Potri.010G166200, Potri.011G003300, Potri.011G169100, Potri.012G015700, Potri.012G027700, Potri.012G107100, Potri.013G000300, Potri.013G028700, Potri.013G051700, Potri.013G067000, Potri.013G074700, Potri.013G112800, Potri.013G139600, Potri.014G070000, Potri.014G100100, Potri.014G103100, Potri.015G039600, Potri.015G096000, Potri.016G025200, Potri.017G040200, Potri.018G051200,
Potri.018G080100, Potri.018G080800, Potri.T078600, Potri.T115100, Potri.T120600, Potri.T151900

Regulon: Potri.006G129300 targets
